A KEGG organism pathway
Organism: Natrarchaeobaculum aegyptiacum (Prokaryotes > Archaea > Methanobacteriota > Natrarchaeobaculum)
Genes are placed on KEGG's reference pathway by orthology. The organism may not use every step.

Reactions:
* 2-Hydroxycyclohexane-1-carbonyl-CoA => 2-Oxocyclohexane-1-carbonyl-CoA. 2-Hydroxycyclohexane-1-carbonyl-CoA + NAD+ <=> 2-Oxocyclohexane-1-carbonyl-CoA + NADH + H+ (R05582, EC 1.1.1.-). Catalysed by 2-hydroxycyclohexanecarboxyl-CoA dehydrogenase: B1756_14155.
* 4-Hydroxy-2-oxopentanoate => Acetaldehyde + Pyruvate. Acetaldehyde + Pyruvate <=> 4-Hydroxy-2-oxopentanoate (R00750, EC 4.1.3.39). Catalysed by 4-hydroxy 2-oxovalerate aldolase: B1756_15945, B1756_14020.
* Acetaldehyde <=> Acetyl-CoA. Acetaldehyde + CoA + NAD+ <=> Acetyl-CoA + NADH + H+ (R00228, EC 1.2.1.10). Catalysed by acetaldehyde dehydrogenase: B1756_15950, B1756_14025.
* 3-Oxoadipyl-CoA => Succinyl-CoA + Acetyl-CoA. Succinyl-CoA + Acetyl-CoA <=> CoA + 3-Oxoadipyl-CoA (R00829, EC 2.3.1.16). Catalysed by acetyl-CoA acyltransferase: B1756_09100, B1756_12805, B1756_13610, B1756_14160.
* 4-Hydroxybenzoyl-CoA => 4-Hydroxybenzoate. 4-Hydroxybenzoyl-CoA + H2O <=> 4-Hydroxybenzoate + CoA (R01301, EC 3.1.2.23). Catalysed by 4-hydroxybenzoyl-CoA thioesterase: B1756_12970.
* 3-Oxopimeloyl-CoA => Glutaryl-CoA. 3-Oxopimeloyl-CoA + CoA <=> Glutaryl-CoA + Acetyl-CoA (R05586, EC 2.3.1.16). Catalysed by acetyl-CoA acyltransferase: B1756_09100, B1756_12805, B1756_13610, B1756_14160.
* Glutaryl-CoA => Crotonoyl-CoA. Glutaryl-CoA + Electron-transferring flavoprotein <=> Crotonoyl-CoA + Reduced electron-transferring flavoprotein + CO2 (R02488, EC 1.3.8.6). Catalysed by glutaryl-CoA dehydrogenase: B1756_12840.
* (S)-3-Hydroxybutanoyl-CoA => Acetoacetyl-CoA. (S)-3-Hydroxybutanoyl-CoA + NADP+ <=> Acetoacetyl-CoA + NADPH + H+ (R01976, EC 1.1.1.157). Catalysed by 3-hydroxybutyryl-CoA dehydrogenase: B1756_15005.
* Acetoacetyl-CoA => Acetyl-CoA. 2 Acetyl-CoA <=> CoA + Acetoacetyl-CoA (R00238, EC 2.3.1.16, 2.3.1.9). Catalysed by acetyl-CoA C-acetyltransferase: B1756_02065, B1756_02365, B1756_16105, B1756_12900, B1756_01545, B1756_15495; acetyl-CoA acyltransferase: B1756_09100, B1756_12805, B1756_13610, B1756_14160.

Name of this pathway: Benzoate degradation - Natrarchaeobaculum aegyptiacum
KEGG pathway naj00362
Class: Metabolism > Xenobiotics biodegradation and metabolism
